Organism: Zea mays NC358
Source: MaizeGDB_E2P2_NC358 E2P2 pathway table (computationally predicted pathway/genome database)

Steps:
1. L-tetrahomomethionine + 2 dioxygen + 2 reduced [NADPH-hemoprotein reductase] => 3 H2O + CO2 + 2 oxidized [NADPH-hemoprotein reductase] + (E)-7-(methylthio)heptanaldoxime (EC 1.14.14)
   no enzyme is linked to this step in the database
2. (E)-7-(methylthio)heptanaldoxime + dioxygen + a reduced [NADPH-hemoprotein reductase] => 1-aci-nitro-7-(methylsulfanyl)heptane + H2O + an oxidized [NADPH-hemoprotein reductase]
   no enzyme is linked to this step in the database
3. 1-aci-nitro-7-(methylsulfanyl)heptane + glutathione => (E)-1-(glutathion-S-yl)-N-hydroxy-ω-(methylsulfanyl)heptan-1-imine + H2O (spontaneous)
4. (E)-1-(glutathion-S-yl)-N-hydroxy-ω-(methylsulfanyl)heptan-1-imine + H2O => (E)-1-(L-cysteinylglycin-S-yl)-N-hydroxy-ω-(methylsulfanyl)heptan-1-imine + L-glutamate (EC 3.4.19.16)
   enzyme: glucosinolate gamma-glutamyl hydrolase, encoded by Zm00037ab053650, Zm00037ab099630, Zm00037ab208820, Zm00037ab219450
5. (E)-1-(L-cysteinylglycin-S-yl)-N-hydroxy-ω-(methylsulfanyl)heptan-1-imine + H2O => 7-(methylthio)heptyl-thiohydroximate + L-seryl-glycine (EC 4.4.1)
   no enzyme is linked to this step in the database
6. UDP-α-D-glucose + 7-(methylthio)heptyl-thiohydroximate => H+ + 6-(methylthio)hexyldesulfoglucosinolate + UDP (EC 2.4.1.195)
   no enzyme is linked to this step in the database
7. 6-(methylthio)hexyldesulfoglucosinolate + 3'-phosphoadenylyl-sulfate => adenosine 3',5'-bisphosphate + H+ + 6-(methylthio)hexyl-glucosinolate (EC 2.8.2)
   enzyme: enzyme, encoded by Zm00037ab053450
8. 6-(methylthio)hexyl-glucosinolate + dioxygen + NADPH + H+ => 6-methylsulfinylhexyl-glucosinolate + H2O + NADP+ (EC 1.14.13.237)
   enzyme: aliphatic glucosinolate S-oxygenase, encoded by Zm00037ab000430, Zm00037ab023090, Zm00037ab302940, Zm00037ab302960

Genes (9): Zm00037ab053650, Zm00037ab099630, Zm00037ab208820, Zm00037ab219450, Zm00037ab053450, Zm00037ab000430, Zm00037ab023090, Zm00037ab302940, Zm00037ab302960

Pathway name: glucosinolate biosynthesis from tetrahomomethionine

Identifier: PWYQT-4473
Pathway class: Glucosinolate Biosynthesis
Linked pathways: 8-(methylsulfanyl)-2-oxooctanoate -> aliphatic glucosinolate biosynthesis, side chain elongation cycle
Evidence in the reference record: experimental
References: PMID 19483696, 20303821, 18799661

Summary (from the reference record of this pathway):
Glucosinolates are nitrogen and sulfur containing secondary metabolites found mainly in the order Capparales, which includes crop plants such as oilseed rape, and the model plant Arabidopsis of the Brassicaceae family. Glucosinolates play an important role in plant defense. They also give the typical sharp taste and odor to many members of the Brassicaceae family such as mustard. Glucosinolates are derived from amino acids including methionine, phenylalanine and tyrosine, or tryptophan and are grouped into aliphatic, aromatic, and indolic glucosinolates, respectively. Most of our knowledge on glucosinolate metabolism came from studies in Arabidopsis. Arabidopsis accumulates over 30 different glucosinolates, of which the majority are aliphatic glucosinolates derived from chain elongated methionine (range from homomethionine to hexahomomethionine) (compare aliphatic glucosinolate biosynthesis, side chain elongation cycle). The profile of these glucosinolates varies a lot among Arabidopsis ecotypes, a result of allelic variation of the genes involved in glucosinolate biosynthesis. The conversion of aldoxime to thiohydroximate in glucosinolate biosynthesis involves the incorporation of reduced sulfur. Cysteine was previously suggested to be the sulfur-donor. Recent evidence indicates, however, glutathione is more likely to be the sulfur-donating molecule [PMID 19483696].
